Pathway: Folate biosynthesis - Solanum lycopersicum (tomato)
KEGG pathway sly00790
Organism: Solanum lycopersicum (tomato) (Eukaryotes > Plants > Eudicots > Nightshade family)
Genes are placed on KEGG's reference pathway by orthology. The organism may not use every step.
Class: Metabolism > Metabolism of cofactors and vitamins

## Molybdenum cofactor biosynthesis, GTP => molybdenum cofactor (module M00880, complete in this genome)
1. GTP => (8S)-3',8-Cyclo-7,8-dihydroguanosine 5'-triphosphate. GTP + S-Adenosyl-L-methionine + Reduced acceptor <=> (8S)-3',8-Cyclo-7,8-dihydroguanosine 5'-triphosphate + 5'-Deoxyadenosine + L-Methionine + Acceptor (R09394, EC 4.1.99.22). Catalysed by GTP 3',8-cyclase: 101248709.
2. (8S)-3',8-Cyclo-7,8-dihydroguanosine 5'-triphosphate => Precursor Z. (8S)-3',8-Cyclo-7,8-dihydroguanosine 5'-triphosphate + H2O <=> Precursor Z + Diphosphate (R11372, EC 4.6.1.17). Catalysed by cyclic pyranopterin monophosphate synthase: 101247025.
3. Precursor Z => Molybdopterin. Precursor Z + 2 Thiocarboxy-[sulfur-carrier protein] <=> Molybdopterin + 2 Sulfur-carrier protein (R09395, EC 2.8.1.12). Catalysed by molybdopterin synthase catalytic subunit: 101243795.
4. Molybdopterin => Adenylated molybdopterin. ATP + Molybdopterin <=> Diphosphate + Adenylated molybdopterin (R09726, EC 2.7.7.75). Catalysed by gephyrin: 101253012.
5. Adenylated molybdopterin => Molybdoenzyme molybdenum cofactor. Adenylated molybdopterin + Molybdate <=> Molybdoenzyme molybdenum cofactor + AMP + H2O (R09735, EC 2.10.1.1). Catalysed by gephyrin: 101253012.

## Tetrahydrofolate biosynthesis, GTP => THF (module M00126, partly present)
1. GTP => Formamidopyrimidine nucleoside triphosphate. GTP + H2O <=> Formamidopyrimidine nucleoside triphosphate (R00428, EC 3.5.4.16). Catalysed by GTP cyclohydrolase IA: GCH1 (543831).
2. Formamidopyrimidine nucleoside triphosphate => 2,5-Diaminopyrimidine nucleoside triphosphate. Formamidopyrimidine nucleoside triphosphate + H2O <=> 2,5-Diaminopyrimidine nucleoside triphosphate + Formate (R05046, EC 3.5.4.16). Catalysed by GTP cyclohydrolase IA: GCH1.
3. 2,5-Diaminopyrimidine nucleoside triphosphate <=> 2,5-Diamino-6-(5'-triphosphoryl-3',4'-trihydroxy-2'-oxopentyl)-amino-4-oxopyrimidine (R05048, EC 3.5.4.16). Catalysed by GTP cyclohydrolase IA: GCH1.
4. 2,5-Diamino-6-(5'-triphosphoryl-3',4'-trihydroxy-2'-oxopentyl)-amino-4-oxopyrimidine => 7,8-Dihydroneopterin 3'-triphosphate. 7,8-Dihydroneopterin 3'-triphosphate + H2O <=> 2,5-Diamino-6-(5'-triphosphoryl-3',4'-trihydroxy-2'-oxopentyl)-amino-4-oxopyrimidine (R04639, EC 3.5.4.16). Catalysed by GTP cyclohydrolase IA: GCH1.
5. 7,8-Dihydroneopterin 3'-triphosphate => Dihydroneopterin phosphate. Reaction R04638. No gene is listed for this step.
6. Dihydroneopterin phosphate => 7,8-Dihydroneopterin. Reaction R04621. No gene is listed for this step.
7. 7,8-Dihydroneopterin => 6-(Hydroxymethyl)-7,8-dihydropterin. 7,8-Dihydroneopterin <=> Glycolaldehyde + 6-(Hydroxymethyl)-7,8-dihydropterin (R03504, EC 4.1.2.25). Catalysed by 7,8-dihydroneopterin aldolase/epimerase/oxygenase: 544263.
8. 6-(Hydroxymethyl)-7,8-dihydropterin => 6-Hydroxymethyl-7,8-dihydropterin diphosphate. ATP + 6-(Hydroxymethyl)-7,8-dihydropterin <=> AMP + 6-Hydroxymethyl-7,8-dihydropterin diphosphate (R03503, EC 2.7.6.3). Catalysed by 2-amino-4-hydroxy-6-hydroxymethyldihydropteridine diphosphokinase / dihydropteroate synthase: HPPK-DHPS (101263512).
9. From the product of step 7: 6-(Hydroxymethyl)-7,8-dihydropterin => Dihydropteroate. 6-(Hydroxymethyl)-7,8-dihydropterin + 4-Aminobenzoate <=> Dihydropteroate + H2O (R03066, EC 2.5.1.15). Catalysed by 2-amino-4-hydroxy-6-hydroxymethyldihydropteridine diphosphokinase / dihydropteroate synthase: HPPK-DHPS.
10. From the product of step 8: 6-Hydroxymethyl-7,8-dihydropterin diphosphate => Dihydropteroate. 6-Hydroxymethyl-7,8-dihydropterin diphosphate + 4-Aminobenzoate <=> Diphosphate + Dihydropteroate (R03067, EC 2.5.1.15). Catalysed by 2-amino-4-hydroxy-6-hydroxymethyldihydropteridine diphosphokinase / dihydropteroate synthase: HPPK-DHPS.
11. Dihydropteroate => Dihydrofolate. ATP + Dihydropteroate + L-Glutamate <=> ADP + Orthophosphate + Dihydrofolate (R02237, EC 6.3.2.12, 6.3.2.17). Catalysed by folylpolyglutamate synthase: 101246415, 101250507; dihydrofolate synthase: 101257178.
12. Dihydrofolate <=> Tetrahydrofolate. Tetrahydrofolate + NAD+ <=> Dihydrofolate + NADH + H+ (R00936, EC 1.5.1.3). Catalysed by dihydrofolate reductase / thymidylate synthase: 101267455. Alternatively: Tetrahydrofolate + NADP+ <=> Dihydrofolate + NADPH + H+ (R00939, EC 1.5.1.3). Catalysed by dihydrofolate reductase / thymidylate synthase: 101267455.

## Further reactions
- GTP => 2,5-Diamino-6-(5-phospho-D-ribosylamino)pyrimidin-4(3H)-one. GTP + 4 H2O <=> Formate + 2,5-Diamino-6-(5-phospho-D-ribosylamino)pyrimidin-4(3H)-one + 2 Orthophosphate (R00425, EC 3.5.4.25). Catalysed by 3,4-dihydroxy 2-butanone 4-phosphate synthase / GTP cyclohydrolase II: 101263963, 101263281, ribA (544238).
- 7,8-Dihydroneopterin => 7,8-Dihydroxanthopterin. 7,8-Dihydroneopterin + Oxygen <=> 7,8-Dihydroxanthopterin + Formate + Glycolaldehyde (R11037, EC 1.13.11.81). Catalysed by 7,8-dihydroneopterin aldolase/epimerase/oxygenase: 544263.
- 7,8-Dihydroneopterin <=> 7,8-Dihydromonapterin (R11073, EC 5.1.99.8). Catalysed by 7,8-dihydroneopterin aldolase/epimerase/oxygenase: 544263.
- Dihydrofolate <=> Folate. Dihydrofolate + NAD+ <=> Folate + NADH + H+ (R02235, EC 1.5.1.3). Catalysed by dihydrofolate reductase / thymidylate synthase: 101267455.
- Folate => Tetrahydrofolate. Tetrahydrofolate + 2 NAD+ <=> Folate + 2 NADH + 2 H+ (R00937, EC 1.5.1.3). Catalysed by dihydrofolate reductase / thymidylate synthase: 101267455.
- Tetrahydrofolate <=> THF-L-glutamate. ATP + Tetrahydrofolate + L-Glutamate <=> ADP + Orthophosphate + THF-L-glutamate (R00942, EC 6.3.2.17). Catalysed by folylpolyglutamate synthase: 101246415, 101250507.
- Folate => Tetrahydrofolate. Tetrahydrofolate + 2 NADP+ <=> Folate + 2 NADPH + 2 H+ (R00940, EC 1.5.1.3). Catalysed by dihydrofolate reductase / thymidylate synthase: 101267455.
- Dihydrofolate <=> Folate. Dihydrofolate + NADP+ <=> Folate + NADPH + H+ (R02236, EC 1.5.1.3). Catalysed by dihydrofolate reductase / thymidylate synthase: 101267455.
- 6-Pyruvoyltetrahydropterin => 6-Lactoyl-5,6,7,8-tetrahydropterin. 6-Lactoyl-5,6,7,8-tetrahydropterin + NADP+ <=> 6-Pyruvoyltetrahydropterin + NADPH + H+ (R04285, EC 1.1.1.184). Catalysed by carbonyl reductase 1: 101263291, 101244566, 101250605, 101244166.
- 4a-Hydroxytetrahydrobiopterin => Dihydrobiopterin. 4a-Hydroxytetrahydrobiopterin <=> Dihydrobiopterin + H2O (R04734, EC 4.2.1.96). Catalysed by 4a-hydroxytetrahydrobiopterin dehydratase: 101250171, 101265812.
- Sepiapterin => 7,8-Dihydrobiopterin. 7,8-Dihydrobiopterin + NADP+ <=> Sepiapterin + NADPH + H+ (R02975, EC 1.1.1.184). Catalysed by carbonyl reductase 1: 101263291, 101244566, 101250605, 101244166.
- Molybdoenzyme molybdenum cofactor => Thio-molybdenum cofactor. Molybdoenzyme molybdenum cofactor + L-Cysteine + Reduced acceptor + H+ <=> Thio-molybdenum cofactor + L-Alanine + H2O + Acceptor (R11583, EC 2.8.1.9). Catalysed by molybdenum cofactor sulfurtransferase: FLACCA (543832).
- Chorismate => 4-Amino-4-deoxychorismate. Chorismate + L-Glutamine <=> 4-Amino-4-deoxychorismate + L-Glutamate (R01716, EC 2.6.1.85). Catalysed by para-aminobenzoate synthetase: 543912.
- 4-Amino-4-deoxychorismate => 4-Aminobenzoate. 4-Amino-4-deoxychorismate <=> 4-Aminobenzoate + Pyruvate (R05553, EC 4.1.3.38). Catalysed by 4-amino-4-deoxychorismate lyase: 778238, 101261729.
- THF-polyglutamate <=> THF-polyglutamate. ATP + THF-polyglutamate(n) + L-Glutamate <=> ADP + Orthophosphate + THF-polyglutamate(n+1) (R04241, EC 6.3.2.17). Catalysed by folylpolyglutamate synthase: 101246415, 101250507.
- THF-polyglutamate => Tetrahydrofolate. THF-polyglutamate + (n-1) H2O <=> Tetrahydrofolate + (n-1) L-Glutamate (R04242, EC 3.4.19.9). Catalysed by gamma-glutamyl hydrolase: GGH1 (100191133), GGH3 (100191134), GGH2 (100191135).

## Compounds on the reference map, across all species
GTP; Tetrahydrofolate; 5-Phospho-alpha-D-ribose 1-diphosphate; 4-Hydroxybenzoate; Chorismate; Glycolaldehyde; Dihydrobiopterin; Tetrahydrobiopterin; Dihydrofolate; Folate; 4-Aminobenzoate; Sepiapterin; Dihydropteroate; 5,6,7,8-Tetrahydromethanopterin; 6-(Hydroxymethyl)-7,8-dihydropterin; 2,5-Diamino-6-(5-phospho-D-ribosylamino)pyrimidin-4(3H)-one; Pyrimidodiazepine; 7,8-Dihydrobiopterin; THF-polyglutamate; 6-Pyruvoyltetrahydropterin; 6-Lactoyl-5,6,7,8-tetrahydropterin; 6-Hydroxymethyl-7,8-dihydropterin diphosphate; 7,8-Dihydroneopterin; 7,8-Dihydroneopterin 3'-triphosphate; Formamidopyrimidine nucleoside triphosphate; 2,5-Diaminopyrimidine nucleoside triphosphate; Molybdopterin; Dihydroneopterin phosphate; Neopterin; 7,8-Dihydromethanopterin; 2,5-Diamino-6-(5'-triphosphoryl-3',4'-trihydroxy-2'-oxopentyl)-amino-4-oxopyrimidine; Biopterin; THF-L-glutamate; 4-Amino-4-deoxychorismate; 4a-Hydroxytetrahydrobiopterin; 7-Cyano-7-carbaguanine; 7-Aminomethyl-7-carbaguanine; Molybdoenzyme molybdenum cofactor; Precursor Z; Tetrahydrosarcinapterin; Adenylated molybdopterin; Guanylyl molybdenum cofactor; 6-Carboxy-5,6,7,8-tetrahydropterin; 7-Carboxy-7-carbaguanine; L-threo-Tetrahydrobiopterin; 4-(beta-D-Ribofuranosyl)aniline 5'-phosphate; N-[(7,8-Dihydropterin-6-yl)methyl]-4-(beta-D-ribofuranosyl)aniline 5'-phosphate; 7,8-Dihydroneopterin 2'-phosphate; 7,8-Dihydroneopterin 2',3'-cyclic phosphate; 5,6,7,8-Tetrahydromonapterin; 7,8-Dihydromonapterin; 7,8-Dihydroxanthopterin; 7,8-Dihydromonapterin 3'-triphosphate; 4-(beta-D-Ribofuranosyl)phenol 5'-phosphate; (8S)-3',8-Cyclo-7,8-dihydroguanosine 5'-triphosphate; Cytidylyl molybdenum cofactor; Thio-molybdenum cofactor; 6-(1'-Hydroxy-2'-oxopropyl)-tetrahydropterin

## Modules complete in this genome
- Molybdenum cofactor biosynthesis, GTP => molybdenum cofactor (M00880)

## Related pathways
- Purine metabolism; Phenylalanine, tyrosine and tryptophan biosynthesis; One carbon pool by folate

## References
- Nishizuka Y et al. [Cellular Functions and Metabolic Maps] (In Japanese) Tokyo Kagaku Dojin (1997)
- Schwarz G et al. Molybdenum cofactors, enzymes and pathways. Nature 460:839-47 (2009) doi:10.1038/nature08302
- Hanzelmann P and Schindelin H. Binding of 5'-GTP to the C-terminal FeS cluster of the radical S-adenosylmethionine enzyme MoaA provides insights into its mechanism. Proc Natl Acad Sci U S A 103:6829-34 (2006) doi:10.1073/pnas.0510711103
- Daniels JN et al. Crystal structure of a molybdopterin synthase-precursor Z complex: insight into its sulfur transfer mechanism and its role in molybdenum cofactor deficiency. Biochemistry 47:615-26 (2008) doi:10.1021/bi701734g
- Wuebbens MM and Rajagopalan KV. Mechanistic and mutational studies of Escherichia coli molybdopterin synthase clarify the final step of molybdopterin biosynthesis. J Biol Chem 278:14523-32 (2003) doi:10.1074/jbc.M300453200
- Werner ER et al. Tetrahydrobiopterin: biochemistry and pathophysiology. Biochem J 438:397-414 (2011) doi:10.1042/BJ20110293
- Iino T et al. Tetrahydrobiopterin is synthesized from 6-pyruvoyl-tetrahydropterin by the human aldo-keto reductase AKR1 family members. Arch Biochem Biophys 416:180-7 (2003) doi:10.1016/S0003-9861(03)00295-9
- Park YS et al. Human carbonyl and aldose reductases: new catalytic functions in tetrahydrobiopterin biosynthesis. Biochem Biophys Res Commun 175:738-44 (1991) PMID:1902669
